Transport, extracellular in Bacteroides reticulotermitis JCM 10512
Subsystem of EMBL GEMs Bacteroides reticulotermitis JCM 10512, a genome-scale metabolic model of Bacteroides reticulotermitis JCM 10512. It holds 27 reactions and 15 genes.
The model file names no subsystems; reactions are grouped by the subsystem or pathway that their identifiers have in BiGG, VMH, KEGG or MetaCyc, so a group may be only a fragment of its pathway.

- Acetaldehyde [extracellular space] <=> Acetaldehyde [cytosol]. Acetaldehyde reversible transport, spontaneous (no gene).
- Adenine [extracellular space] + H+ [extracellular space] => Adenine [cytosol] + H+ [cytosol]. Adenine transport in via proton symport, encoded by WP_044164316.1.
- L-Arginine [extracellular space] + H+ [extracellular space] => L-Arginine [cytosol] + H+ [cytosol]. L arganine reversible transport via proton symport, encoded by WP_044164096.1.
- Butyrate (n-C4:0) [extracellular space] + H+ [extracellular space] <=> Butyrate (n-C4:0) [cytosol] + H+ [cytosol]. Butyrate transport via proton symport, reversible, no gene assigned.
- Benzoate [extracellular space] <=> Benzoate [cytosol]. Benzoate transport (diffusion), spontaneous (no gene).
- Choline [extracellular space] + H+ [extracellular space] <=> Choline [cytosol] + H+ [cytosol]. Choline transport via proton symport, no gene assigned.
- CO2 [extracellular space] <=> CO2 [cytosol]. CO2 transporter via diffusion, spontaneous (no gene).
- H+ [extracellular space] + D-Lactate [extracellular space] <=> H+ [cytosol] + D-Lactate [cytosol]. D lactate transport via proton symport, encoded by WP_044162048.1.
- L-Fucose [extracellular space] + H+ [extracellular space] <=> L-Fucose [cytosol] + H+ [cytosol]. L-fucose transport via proton symport, encoded by WP_044162489.1.
- D-Glucosamine 6-phosphate [extracellular space] <=> D-Glucosamine 6-phosphate [cytosol]. D glucosamine 6 phosphate reversible uniport, no gene assigned.
- D-Glucose [extracellular space] + H+ [extracellular space] => D-Glucose [cytosol] + H+ [cytosol]. D-glucose transport in via proton symport, encoded by WP_044164848.1.
- D-Glyceraldehyde [extracellular space] <=> D-Glyceraldehyde [cytosol]. Glyceraldehyde facilitated diffusion, no gene assigned.
- Guanine [extracellular space] + H+ [extracellular space] => Guanine [cytosol] + H+ [cytosol]. Guanine reversible transport via proton symport, encoded by WP_044160699.1 or WP_044164316.1.
- H2O [extracellular space] <=> H2O [cytosol]. H2O transport via diffusion, encoded by WP_044164572.1 (can also be spontaneous).
- Hydrogen sulfide [extracellular space] <=> Hydrogen sulfide [cytosol]. H2St, spontaneous (no gene).
- H+ [extracellular space] + Hypoxanthine [extracellular space] => H+ [cytosol] + Hypoxanthine [cytosol]. Hypoxanthine reversible transport via proton symport, encoded by WP_044160699.1.
- H+ [extracellular space] + Potassium [extracellular space] => H+ [cytosol] + Potassium [cytosol]. Potassium reversible transport  via proton symport, encoded by WP_044163945.1 or WP_044164045.1 or (WP_044163945.1 and WP_044163949.1).
- H+ [extracellular space] + Lactose [extracellular space] <=> H+ [cytosol] + Lactose [cytosol]. Lactose transport via proton symport, no gene assigned.
- Sodium [cytosol] + H+ [extracellular space] => H+ [cytosol] + Sodium [extracellular space]. Sodium proton antiporter  HNA is 11, encoded by WP_044159403.1.
- Ammonium [extracellular space] <=> Ammonium [cytosol]. Ammonia reversible transport, spontaneous (no gene).
- NMN [extracellular space] => NMN [cytosol]. NMN permease, encoded by WP_044164423.1.
- O2 [extracellular space] <=> O2 [cytosol]. O2 transport  diffusion, spontaneous (no gene).
- H+ [extracellular space] + Phosphate [extracellular space] <=> H+ [cytosol] + Phosphate [cytosol]. Phosphate reversible transport via symport, encoded by WP_044163994.1.
- H+ [extracellular space] + L-Proline [extracellular space] <=> H+ [cytosol] + L-Proline [cytosol]. L proline reversible transport via proton symport, encoded by WP_044161072.1.
- Pyridoxine [extracellular space] <=> Pyridoxine [cytosol]. Pyridoxine transport via diffusion, no gene assigned.
- Spermidine [cytosol] + H+ [extracellular space] => H+ [cytosol] + Spermidine [extracellular space]. Spermidine transport out via proton antiport, no gene assigned.
- Uracil [extracellular space] <=> Uracil [cytosol]. Uracil transport via facilated diffusion, encoded by WP_044160701.1.